L-phenylalanine biosynthesis in Sandaracinobacteroides saxicola

Class: Amino-acid biosynthesis. Proteins placed by automatic annotation (unreviewed entries).

Sub-pathway: phenylpyruvate from prephenate
Step 1 of 1: prephenate dehydratase (EC 4.2.1.51). Genes: H3309_06130 (A0A7G5IKZ7)
  prephenate + H(+) = 3-phenylpyruvate + CO2 + H2O [RHEA:21648]
